# Arginine and proline metabolism - Caldimicrobium thiodismutans
KEGG pathway cthi00330
Organism: Caldimicrobium thiodismutans (Prokaryotes > Bacteria > Thermodesulfobacteriota > Caldimicrobium)
The steps and any description are KEGG's general ones. This genome's genes are matched to them by orthology.
Class: Metabolism > Amino acid metabolism

[Proline biosynthesis, glutamate => proline (module M00015, complete in this genome)]
1. L-Glutamate => L-Glutamyl 5-phosphate. ATP + L-Glutamate <=> ADP + L-Glutamyl 5-phosphate (R00239, EC 2.7.2.11). Catalysed by glutamate 5-kinase: THC_0903.
2. L-Glutamyl 5-phosphate => L-Glutamate 5-semialdehyde. L-Glutamate 5-semialdehyde + Orthophosphate + NADP+ <=> L-Glutamyl 5-phosphate + NADPH + H+ (R03313, EC 1.2.1.41). Catalysed by glutamate-5-semialdehyde dehydrogenase: THC_0963.
3. L-Glutamate 5-semialdehyde <=> (S)-1-Pyrroline-5-carboxylate. L-Glutamate 5-semialdehyde <=> (S)-1-Pyrroline-5-carboxylate + H2O (R03314). Non-enzymatic.
4. (S)-1-Pyrroline-5-carboxylate <=> L-Proline. L-Proline + NADP+ <=> (S)-1-Pyrroline-5-carboxylate + NADPH + H+ (R01251, EC 1.5.1.2). Catalysed by pyrroline-5-carboxylate reductase: THC_1268.

[Polyamine biosynthesis, arginine => agmatine => putrescine => spermidine (module M00133, partly present)]
1. L-Arginine => Agmatine. Reaction R00566. No gene is listed for this step.
2. Agmatine => Putrescine. Agmatine + H2O <=> Putrescine + Urea (R01157, EC 3.5.3.11). Catalysed by agmatinase: THC_1640.
3. New starting compound: S-Adenosyl-L-methionine => S-Adenosylmethioninamine. S-Adenosyl-L-methionine + H+ <=> S-Adenosylmethioninamine + CO2 (R00178, EC 4.1.1.50). Catalysed by S-adenosylmethionine decarboxylase: THC_1173, THC_1639.
4. S-Adenosylmethioninamine + Putrescine => Spermidine. S-Adenosylmethioninamine + Putrescine <=> 5'-Methylthioadenosine + Spermidine (R01920, EC 2.5.1.16). Catalysed by spermidine synthase: THC_1172, THC_1599.

[Further reactions]
(S)-1-Pyrroline-5-carboxylate <=> L-Proline. L-Proline + NAD+ <=> (S)-1-Pyrroline-5-carboxylate + NADH + H+ (R01248, EC 1.5.1.2). Catalysed by pyrroline-5-carboxylate reductase: THC_1268.
N1-(3-Aminopropyl)agmatine => Urea + Spermidine. N1-(3-Aminopropyl)agmatine + H2O <=> Spermidine + Urea (R10347, EC 3.5.3.24). Catalysed by N1-aminopropylagmatine ureohydrolase: THC_1640.
Creatinine <=> Creatine. Creatinine + H2O <=> Creatine (R01884, EC 3.5.2.10). Catalysed by creatinine amidohydrolase: THC_0404.
N-Methylhydantoin <=> N-Carbamoylsarcosine. ATP + N-Methylhydantoin + 2 H2O <=> ADP + Orthophosphate + N-Carbamoylsarcosine (R03187, EC 3.5.2.14). Catalysed by N-methylhydantoinase A: THC_0326; N-methylhydantoinase B: THC_0327.
L-1-Pyrroline-3-hydroxy-5-carboxylate => Hydroxyproline. Hydroxyproline + NAD+ <=> L-1-Pyrroline-3-hydroxy-5-carboxylate + NADH + H+ (R03291, EC 1.5.1.2). Catalysed by pyrroline-5-carboxylate reductase: THC_1268.
L-1-Pyrroline-3-hydroxy-5-carboxylate => Hydroxyproline. Hydroxyproline + NADP+ <=> L-1-Pyrroline-3-hydroxy-5-carboxylate + NADPH + H+ (R03293, EC 1.5.1.2). Catalysed by pyrroline-5-carboxylate reductase: THC_1268.
L-erythro-4-Hydroxyglutamate => (4R)-4-Hydroxy-2-oxoglutarate. L-erythro-4-Hydroxyglutamate + 2-Oxoglutarate <=> (4R)-4-Hydroxy-2-oxoglutarate + L-Glutamate (R05052, EC 2.6.1.1). Catalysed by aspartate aminotransferase: THC_1748; aspartate aminotransferase: THC_1774.

[Modules complete in this genome]
Proline biosynthesis, glutamate => proline (M00015)
